Pathway: Valine, leucine and isoleucine degradation - Mycolicibacterium vaccae
KEGG pathway mvq00280
Organism: Mycolicibacterium vaccae (Prokaryotes > Bacteria > Actinomycetota > Mycolicibacterium)
The steps and any description are KEGG's general ones. This genome's genes are matched to them by orthology.
Class: Metabolism > Amino acid metabolism

[Leucine degradation, leucine => acetoacetate + acetyl-CoA (module M00036, complete in this genome)]
(1) L-Leucine <=> 4-Methyl-2-oxopentanoate. L-Leucine + 2-Oxoglutarate <=> 4-Methyl-2-oxopentanoate + L-Glutamate (R01090, EC 2.6.1.42). Catalysed by branched-chain amino acid aminotransferase: MYVA_3521.
(2) 4-Methyl-2-oxopentanoate + Enzyme N6-(lipoyl)lysine => [Dihydrolipoyllysine-residue (2-methylpropanoyl)transferase] S-(3-methylbutanoyl)dihydrolipoyllysine. 4-Methyl-2-oxopentanoate + Thiamin diphosphate <=> 3-Methyl-1-hydroxybutyl-ThPP + CO2 (R07601, EC 1.2.4.4). Catalysed by 2-oxoisovalerate dehydrogenase E1 component subunit alpha: MYVA_3884; 2-oxoisovalerate dehydrogenase E1 component subunit beta: MYVA_3883; 2-oxoisovalerate dehydrogenase E1 component: MYVA_2369. Then: 3-Methyl-1-hydroxybutyl-ThPP + Enzyme N6-(lipoyl)lysine <=> [Dihydrolipoyllysine-residue (2-methylpropanoyl)transferase] S-(3-methylbutanoyl)dihydrolipoyllysine + Thiamin diphosphate (R07602, EC 1.2.4.4). Catalysed by 2-oxoisovalerate dehydrogenase E1 component subunit alpha: MYVA_3884; 2-oxoisovalerate dehydrogenase E1 component subunit beta: MYVA_3883; 2-oxoisovalerate dehydrogenase E1 component: MYVA_2369.
(3) [Dihydrolipoyllysine-residue (2-methylpropanoyl)transferase] S-(3-methylbutanoyl)dihydrolipoyllysine => 3-Methylbutanoyl-CoA + Enzyme N6-(dihydrolipoyl)lysine. 3-Methylbutanoyl-CoA + Enzyme N6-(dihydrolipoyl)lysine <=> CoA + [Dihydrolipoyllysine-residue (2-methylpropanoyl)transferase] S-(3-methylbutanoyl)dihydrolipoyllysine (R04097, EC 2.3.1.168). Catalysed by 2-oxoisovalerate dehydrogenase E2 component (dihydrolipoyl transacylase): MYVA_3882.
(4) Enzyme N6-(dihydrolipoyl)lysine => Enzyme N6-(lipoyl)lysine. Enzyme N6-(dihydrolipoyl)lysine + NAD+ <=> Enzyme N6-(lipoyl)lysine + NADH + H+ (R07618, EC 1.8.1.4). Catalysed by dihydrolipoyl dehydrogenase: MYVA_0630.
(5) From the product of step 3: 3-Methylbutanoyl-CoA => 3-Methylcrotonyl-CoA. 3-Methylbutanoyl-CoA + FAD <=> 3-Methylcrotonyl-CoA + FADH2 (R04095, EC 1.3.8.7). Catalysed by acyl-CoA dehydrogenase: MYVA_0111, MYVA_1742, MYVA_4666, MYVA_4002, fadE2 (MYVA_0933), MYVA_1652, MYVA_3722, MYVA_3750, MYVA_4007, MYVA_4012, MYVA_4995, MYVA_1729, MYVA_5645, fadE25_2 (MYVA_2460).
(6) 3-Methylcrotonyl-CoA => 3-Methylglutaconyl-CoA. ATP + 3-Methylcrotonyl-CoA + HCO3- <=> ADP + Orthophosphate + 3-Methylglutaconyl-CoA (R04138, EC 6.4.1.4). Catalysed by 3-methylcrotonyl-CoA carboxylase alpha subunit: MYVA_3889; 3-methylcrotonyl-CoA carboxylase beta subunit: MYVA_3890.
(7) 3-Methylglutaconyl-CoA <=> (S)-3-Hydroxy-3-methylglutaryl-CoA. (S)-3-Hydroxy-3-methylglutaryl-CoA <=> 3-Methylglutaconyl-CoA + H2O (R02085, EC 4.2.1.18). Catalysed by methylglutaconyl-CoA hydratase: MYVA_3085.
(8) (S)-3-Hydroxy-3-methylglutaryl-CoA => Acetoacetate. (S)-3-Hydroxy-3-methylglutaryl-CoA <=> Acetyl-CoA + Acetoacetate (R01360, EC 4.1.3.4). Catalysed by hydroxymethylglutaryl-CoA lyase: MYVA_1731.

[Propanoyl-CoA metabolism, propanoyl-CoA => succinyl-CoA (module M00741, complete in this genome)]
(1) Propanoyl-CoA => (S)-Methylmalonyl-CoA. ATP + Propanoyl-CoA + HCO3- <=> ADP + Orthophosphate + (S)-Methylmalonyl-CoA (R01859, EC 6.4.1.3). Catalysed by acetyl-CoA/propionyl-CoA/long-chain acyl-CoA carboxylase, biotin carboxylase, biotin carboxyl carrier protein: MYVA_1421; acetyl-CoA/propionyl-CoA carboxylase carboxyl transferase subunit: MYVA_3580; propionyl-CoA/long-chain acyl-CoA carboxylase carboxyl transferase subunit: MYVA_1436; acyl-CoA carboxylase epsilon subunit: MYVA_1435.
(2) (S)-Methylmalonyl-CoA <=> (R)-Methylmalonyl-CoA. (R)-Methylmalonyl-CoA <=> (S)-Methylmalonyl-CoA (R02765, EC 5.1.99.1). Catalysed by methylmalonyl-CoA/ethylmalonyl-CoA epimerase: MYVA_4121.
(3) (R)-Methylmalonyl-CoA <=> Succinyl-CoA (R00833, EC 5.4.99.2). Catalysed by methylmalonyl-CoA mutase: mutA (MYVA_2659), mutB (MYVA_2660); methylmalonyl-CoA mutase, N-terminal domain: MYVA_4063; methylmalonyl-CoA mutase, C-terminal domain: MYVA_4062.

[Further reactions]
- 3-Methyl-2-oxobutanoic acid + Thiamin diphosphate => 2-Methyl-1-hydroxypropyl-ThPP. 3-Methyl-2-oxobutanoic acid + Thiamin diphosphate <=> 2-Methyl-1-hydroxypropyl-ThPP + CO2 (R07599, EC 1.2.4.4). Catalysed by 2-oxoisovalerate dehydrogenase E1 component subunit alpha: MYVA_3884; 2-oxoisovalerate dehydrogenase E1 component subunit beta: MYVA_3883; 2-oxoisovalerate dehydrogenase E1 component: MYVA_2369.
- 2-Methyl-1-hydroxypropyl-ThPP + Enzyme N6-(lipoyl)lysine <=> [Dihydrolipoyllysine-residue (2-methylpropanoyl)transferase] S-(2-methylpropanoyl)dihydrolipoyllysine + Thiamin diphosphate (R07600, EC 1.2.4.4). Catalysed by 2-oxoisovalerate dehydrogenase E1 component subunit alpha: MYVA_3884; 2-oxoisovalerate dehydrogenase E1 component subunit beta: MYVA_3883; 2-oxoisovalerate dehydrogenase E1 component: MYVA_2369.
- (S)-3-Methyl-2-oxopentanoic acid + Thiamin diphosphate => 2-Methyl-1-hydroxybutyl-ThPP. (S)-3-Methyl-2-oxopentanoic acid + Thiamin diphosphate <=> 2-Methyl-1-hydroxybutyl-ThPP + CO2 (R07603, EC 1.2.4.4). Catalysed by 2-oxoisovalerate dehydrogenase E1 component subunit alpha: MYVA_3884; 2-oxoisovalerate dehydrogenase E1 component subunit beta: MYVA_3883; 2-oxoisovalerate dehydrogenase E1 component: MYVA_2369.
- Enzyme N6-(lipoyl)lysine + 2-Methyl-1-hydroxybutyl-ThPP => [Dihydrolipoyllysine-residue (2-methylpropanoyl)transferase] S-(2-methylbutanoyl)dihydrolipoyllysine + Thiamin diphosphate. 2-Methyl-1-hydroxybutyl-ThPP + Enzyme N6-(lipoyl)lysine <=> [Dihydrolipoyllysine-residue (2-methylpropanoyl)transferase] S-(2-methylbutanoyl)dihydrolipoyllysine + Thiamin diphosphate (R07604, EC 1.2.4.4). Catalysed by 2-oxoisovalerate dehydrogenase E1 component subunit alpha: MYVA_3884; 2-oxoisovalerate dehydrogenase E1 component subunit beta: MYVA_3883; 2-oxoisovalerate dehydrogenase E1 component: MYVA_2369.
- [Dihydrolipoyllysine-residue (2-methylpropanoyl)transferase] S-(2-methylbutanoyl)dihydrolipoyllysine => (S)-2-Methylbutanoyl-CoA + Enzyme N6-(dihydrolipoyl)lysine. (S)-2-Methylbutanoyl-CoA + Enzyme N6-(dihydrolipoyl)lysine <=> CoA + [Dihydrolipoyllysine-residue (2-methylpropanoyl)transferase] S-(2-methylbutanoyl)dihydrolipoyllysine (R03174, EC 2.3.1.168). Catalysed by 2-oxoisovalerate dehydrogenase E2 component (dihydrolipoyl transacylase): MYVA_3882.
- (S)-2-Methylbutanoyl-CoA => 2-Methylbut-2-enoyl-CoA. (S)-2-Methylbutanoyl-CoA + Acceptor <=> 2-Methylbut-2-enoyl-CoA + Reduced acceptor (R03172, EC 1.3.8.5, 1.3.8.7). Catalysed by acyl-CoA dehydrogenase: MYVA_0111, MYVA_1742, MYVA_4666, MYVA_4002, fadE2, MYVA_1652, MYVA_3722, MYVA_3750, MYVA_4007, MYVA_4012, MYVA_4995, MYVA_1729, MYVA_5645, fadE25_2; short-chain 2-methylacyl-CoA dehydrogenase: MYVA_3888.
- 2-Methylbut-2-enoyl-CoA => (2S,3S)-3-Hydroxy-2-methylbutanoyl-CoA. (2S,3S)-3-Hydroxy-2-methylbutanoyl-CoA <=> 2-Methylbut-2-enoyl-CoA + H2O (R04204, EC 4.2.1.17). Catalysed by enoyl-CoA hydratase: MYVA_4511, MYVA_3881, echA12 (MYVA_2638), echA17 (MYVA_1977); 3-hydroxyacyl-CoA dehydrogenase / enoyl-CoA hydratase / 3-hydroxybutyryl-CoA epimerase: MYVA_4894, MYVA_4984.
- (2S,3S)-3-Hydroxy-2-methylbutanoyl-CoA <=> 2-Methylacetoacetyl-CoA. (2S,3S)-3-Hydroxy-2-methylbutanoyl-CoA + NAD+ <=> 2-Methylacetoacetyl-CoA + NADH + H+ (R04203, EC 1.1.1.35). Catalysed by 3-hydroxyacyl-CoA dehydrogenase / enoyl-CoA hydratase / 3-hydroxybutyryl-CoA epimerase: MYVA_4894, MYVA_4984.
- 2-Methylacetoacetyl-CoA => Propanoyl-CoA + Acetyl-CoA. Propanoyl-CoA + Acetyl-CoA <=> CoA + 2-Methylacetoacetyl-CoA (R00927, EC 2.3.1.16). Catalysed by acetyl-CoA acyltransferase: MYVA_4367, MYVA_4008, MYVA_2524, ltp2 (MYVA_4521), MYVA_1887.
- Acetyl-CoA <=> Acetoacetyl-CoA. 2 Acetyl-CoA <=> CoA + Acetoacetyl-CoA (R00238, EC 2.3.1.16, 2.3.1.9). Catalysed by acetyl-CoA C-acetyltransferase: MYVA_0265, MYVA_3006, ltp1 (MYVA_3947), MYVA_1875, MYVA_5169, fadA6_1 (MYVA_5186), MYVA_4895, MYVA_4120, MYVA_5108, MYVA_4983, pcaF (MYVA_5341), MYVA_4505, MYVA_4758, MYVA_4697; acetyl-CoA acyltransferase: MYVA_4367, MYVA_4008, MYVA_2524, ltp2, MYVA_1887.
- [Dihydrolipoyllysine-residue (2-methylpropanoyl)transferase] S-(2-methylpropanoyl)dihydrolipoyllysine => 2-Methylpropanoyl-CoA + Enzyme N6-(dihydrolipoyl)lysine. 2-Methylpropanoyl-CoA + Enzyme N6-(dihydrolipoyl)lysine <=> CoA + [Dihydrolipoyllysine-residue (2-methylpropanoyl)transferase] S-(2-methylpropanoyl)dihydrolipoyllysine (R02662, EC 2.3.1.168). Catalysed by 2-oxoisovalerate dehydrogenase E2 component (dihydrolipoyl transacylase): MYVA_3882.
- 2-Methylpropanoyl-CoA => 2-Methylprop-2-enoyl-CoA. 2-Methylpropanoyl-CoA + Acceptor <=> 2-Methylprop-2-enoyl-CoA + Reduced acceptor (R02661, EC 1.3.8.5, 1.3.8.7). Catalysed by acyl-CoA dehydrogenase: MYVA_0111, MYVA_1742, MYVA_4666, MYVA_4002, fadE2, MYVA_1652, MYVA_3722, MYVA_3750, MYVA_4007, MYVA_4012, MYVA_4995, MYVA_1729, MYVA_5645, fadE25_2; short-chain 2-methylacyl-CoA dehydrogenase: MYVA_3888.
- 2-Methylprop-2-enoyl-CoA => (S)-3-Hydroxyisobutyryl-CoA. 2-Methylprop-2-enoyl-CoA + H2O <=> (S)-3-Hydroxyisobutyryl-CoA (R04224, EC 4.2.1.17). Catalysed by enoyl-CoA hydratase: MYVA_4511, MYVA_3881, echA12, echA17; 3-hydroxyacyl-CoA dehydrogenase / enoyl-CoA hydratase / 3-hydroxybutyryl-CoA epimerase: MYVA_4894, MYVA_4984.
- (S)-3-Hydroxyisobutyrate <=> (S)-Methylmalonate semialdehyde. (S)-3-Hydroxyisobutyrate + NAD+ <=> (S)-Methylmalonate semialdehyde + NADH + H+ (R05066, EC 1.1.1.31). Catalysed by 3-hydroxyisobutyrate dehydrogenase: mmsB (MYVA_1164), MYVA_3393, MYVA_3971, MYVA_3972.
- (S)-Methylmalonate semialdehyde => Methylmalonate. (S)-Methylmalonate semialdehyde + NAD+ + H2O <=> Methylmalonate + NADH + H+ (R03869, EC 1.2.1.3). Catalysed by aldehyde dehydrogenase (NAD+): MYVA_1905, MYVA_0102, MYVA_5039, MYVA_4771, MYVA_1655, MYVA_1795, MYVA_2144, aldA_2 (MYVA_2088), aldA1 (MYVA_3720), aldA2 (MYVA_3735), MYVA_3950, MYVA_0249, MYVA_0314.
- 3-Methylcrotonyl-CoA <=> 3-Hydroxyisovaleryl-CoA. 3-Hydroxyisovaleryl-CoA <=> 3-Methylcrotonyl-CoA + H2O (R04137, EC 4.2.1.17). Catalysed by enoyl-CoA hydratase: MYVA_4511, MYVA_3881, echA12, echA17; 3-hydroxyacyl-CoA dehydrogenase / enoyl-CoA hydratase / 3-hydroxybutyryl-CoA epimerase: MYVA_4894, MYVA_4984.
- Acetoacetate <=> Acetoacetyl-CoA. Succinyl-CoA + Acetoacetate <=> Succinate + Acetoacetyl-CoA (R00410, EC 2.8.3.5). Catalysed by 3-oxoacid CoA-transferase subunit A: scoA (MYVA_5339).
- Acetoacetate => Acetoacetyl-CoA. ATP + Acetoacetate + CoA <=> AMP + Diphosphate + Acetoacetyl-CoA (R01357, EC 6.2.1.16). Catalysed by acetoacetyl-CoA synthetase: MYVA_5209.
- L-Valine <=> 3-Methyl-2-oxobutanoic acid. L-Valine + 2-Oxoglutarate <=> 3-Methyl-2-oxobutanoic acid + L-Glutamate (R01214, EC 2.6.1.42). Catalysed by branched-chain amino acid aminotransferase: MYVA_3521.
- 2-Methyl-3-oxopropanoate => Propanoyl-CoA. 2-Methyl-3-oxopropanoate + CoA + NAD+ <=> Propanoyl-CoA + CO2 + NADH + H+ (R00922, EC 1.2.1.27). Catalysed by malonate-semialdehyde dehydrogenase (acetylating) / methylmalonate-semialdehyde dehydrogenase: mmsA1 (MYVA_1166), mmsA2 (MYVA_1617).
- L-Isoleucine <=> (S)-3-Methyl-2-oxopentanoic acid. L-Isoleucine + 2-Oxoglutarate <=> (S)-3-Methyl-2-oxopentanoic acid + L-Glutamate (R02199, EC 2.6.1.42). Catalysed by branched-chain amino acid aminotransferase: MYVA_3521.
- L-3-Aminoisobutanoate <=> (S)-Methylmalonate semialdehyde. L-3-Aminoisobutanoate + 2-Oxoglutarate <=> (S)-Methylmalonate semialdehyde + L-Glutamate (R04188, EC 2.6.1.22). Catalysed by 4-aminobutyrate aminotransferase / (S)-3-amino-2-methylpropionate transaminase / 5-aminovalerate transaminase: MYVA_2485, gabT (MYVA_1692).

[Modules complete in this genome]
- Leucine degradation, leucine => acetoacetate + acetyl-CoA (M00036)
- Propanoyl-CoA metabolism, propanoyl-CoA => succinyl-CoA (M00741)
